A KEGG organism pathway
Organism: Trichlorobacter lovleyi (Prokaryotes > Bacteria > Thermodesulfobacteriota > Trichlorobacter)
Genes are placed on KEGG's reference pathway by orthology. The organism may not use every step.

[Reactions]
  4-Hydroxy-2-oxopentanoate => Acetaldehyde. Acetaldehyde + Pyruvate <=> 4-Hydroxy-2-oxopentanoate (R00750, EC 4.1.3.39). Catalysed by 4-hydroxy 2-oxovalerate aldolase: Glov_0787.
  Phenylacetic acid => Phenylacetyl-CoA. ATP + Phenylacetic acid + CoA <=> AMP + Diphosphate + Phenylacetyl-CoA (R02539, EC 6.2.1.30). Catalysed by phenylacetate-CoA ligase: Glov_1858, Glov_1910.
  (3S)-3-Hydroxyadipyl-CoA => 3-Oxoadipyl-CoA. (3S)-3-Hydroxyadipyl-CoA + NAD+ <=> 3-Oxoadipyl-CoA + NADH + H+ (R06941, EC 1.1.1.157). Catalysed by 3-hydroxybutyryl-CoA dehydrogenase: Glov_2407.
  Phenylacetyl-CoA => Phenylacetic acid. Phenylacetyl-CoA + H2O <=> Phenylacetic acid + CoA (R09840, EC 3.1.2.-). Catalysed by acyl-CoA thioesterase: Glov_0130.
  Phenylpyruvate <=> L-Phenylalanine. L-Phenylalanine + 2-Oxoglutarate <=> Phenylpyruvate + L-Glutamate (R00694, EC 2.6.1.1, 2.6.1.9). Catalysed by aspartate aminotransferase: Glov_1768; histidinol-phosphate aminotransferase: Glov_0823, Glov_2405; aspartate aminotransferase: Glov_2600.
  L-Phenylalanine => 2-Phenylacetamide. L-Phenylalanine + Oxygen <=> 2-Phenylacetamide + CO2 (R00698, EC 1.11.1.21). Catalysed by catalase-peroxidase: Glov_1795.

The pathway described above: Phenylalanine metabolism - Trichlorobacter lovleyi
KEGG pathway glo00360
Class: Metabolism > Amino acid metabolism
